Membrane Lipid Metabolism in Rhodomicrobium vannielii ATCC 17100
Subsystem of EMBL GEMs Rhodomicrobium vannielii ATCC 17100, a genome-scale metabolic model of Rhodomicrobium vannielii ATCC 17100. It holds 56 reactions and 33 genes.
The model file names no subsystems; reactions are grouped by the subsystem or pathway that their identifiers have in BiGG, VMH, KEGG or MetaCyc, so a group may be only a fragment of its pathway.

reaction | equation | compartment | EC | gene rule | PMID
Acyl-CoA dehydrogenase (butanoyl-CoA) | Butanoyl-CoA + FAD ⇌ Crotonoyl-CoA + FADH2 | cytosol | 1.3.99.3 | WP_013418528.1 or WP_013418947.1 or WP_013419964.1 or WP_013420949.1 or WP_013420952.1 | -
3-hydroxyacyl-CoA dehydratase (3-hydroxybutanoyl-CoA) | (S)-3-Hydroxybutanoyl-CoA ⇌ Crotonoyl-CoA + H2O | cytosol | 4.2.1.55 | WP_013417732.1 or WP_013418529.1 or WP_013419840.1 or WP_013420474.1 or WP_013420871.1 or WP_013421133.1 | -
Acyl-CoA dehydrogenase (hexanoyl-CoA) | FAD + Hexanoyl-CoA (n-C6:0CoA) ⇌ FADH2 + Trans-Hex-2-enoyl-CoA | cytosol | 1.3.99.3 | WP_013418528.1 or WP_013418947.1 or WP_013419964.1 or WP_013420949.1 or WP_013420952.1 | -
3-hydroxyacyl-CoA dehydratase (3-hydroxyhexanoyl-CoA) | (S)-3-Hydroxyhexanoyl-CoA ⇌ H2O + Trans-Hex-2-enoyl-CoA | cytosol | 4.2.1.74 | WP_013417732.1 or WP_013418529.1 or WP_013419840.1 or WP_013420871.1 or WP_013421133.1 | -
Acyl-CoA dehydrogenase (octanoyl-CoA) | FAD + Octanoyl-CoA (n-C8:0CoA) ⇌ FADH2 + Trans-Oct-2-enoyl-CoA | cytosol | 1.3.99.3 | WP_013418528.1 or WP_013418947.1 or WP_013419964.1 or WP_013420952.1 | -
3-hydroxyacyl-CoA dehydratase (3-hydroxyoctanoyl-CoA) | (S)-3-Hydroxyoctanoyl-CoA ⇌ H2O + Trans-Oct-2-enoyl-CoA | cytosol | 4.2.1.74 | WP_013417732.1 or WP_013418529.1 or WP_013419840.1 or WP_013420871.1 or WP_013421133.1 | -
Acyl-CoA dehydrogenase (dodecanoyl-CoA) | Dodecanoyl-CoA (n-C12:0CoA) + FAD → Trans-Dodec-2-enoyl-CoA + FADH2 | cytosol | 1.3.99.3 | WP_013418528.1 or WP_013418947.1 or WP_013419964.1 or WP_013420952.1 | -
3-hydroxyacyl-CoA dehydratase (3-hydroxydodecanoyl-CoA) | (S)-3-Hydroxydodecanoyl-CoA ⇌ Trans-Dodec-2-enoyl-CoA + H2O | cytosol | 4.2.1.74 | WP_013417732.1 or WP_013418529.1 or WP_013419840.1 or WP_013420871.1 or WP_013421133.1 | -
Acyl-CoA dehydrogenase (tetradecanoyl-CoA) | FAD + Tetradecanoyl-CoA (n-C14:0CoA) ⇌ FADH2 + Trans-Tetradec-2-enoyl-CoA | cytosol | 1.3.99.3 | WP_013418528.1 or WP_013418947.1 or WP_013419964.1 or WP_013420952.1 | -
3-cis-2-trans-enoyl-CoA isomerase | Tetradecenoyl-CoA (n-C14:1CoA) ⇌ Trans-Tetradec-2-enoyl-CoA | cytosol | 5.3.3.8 | WP_013417732.1 or WP_013418529.1 or WP_013420346.1 or WP_013420871.1 or WP_013421133.1 | -
3-hydroxyacyl-CoA dehydratase (3-hydroxytetradecanoyl-CoA) | (S)-3-Hydroxytetradecanoyl-CoA ⇌ H2O + Trans-Tetradec-2-enoyl-CoA | cytosol | 4.2.1.74 | WP_013417732.1 or WP_013418529.1 or WP_013419840.1 or WP_013420871.1 or WP_013421133.1 | -
Acyl-CoA dehydrogenase (octadecanoyl-CoA) | FAD + Stearoyl-CoA (n-C18:0CoA) ⇌ FADH2 + Trans-Octadec-2-enoyl-CoA | cytosol | - | WP_013418528.1 or WP_013418947.1 or WP_013419964.1 or WP_013420952.1 | -
3-cis-2-trans-enoyl-CoA isomerase | Octadecenoyl-CoA (n-C18:1CoA) ⇌ Trans-Octadec-2-enoyl-CoA | cytosol | 5.3.3.8 | WP_013417732.1 or WP_013418529.1 or WP_013420346.1 or WP_013420871.1 or WP_013421133.1 | -
3-hydroxyacyl-CoA dehydratase (3-hydroxyoctadecanoyl-CoA) | (S)-3-Hydroxyoctadecanoyl-CoA ⇌ H2O + Trans-Octadec-2-enoyl-CoA | cytosol | 4.2.1.134 | WP_013417732.1 or WP_013418529.1 or WP_013420871.1 or WP_013421133.1 | -
3-cis-2-trans-enoyl-CoA isomerase | Hexadecenoyl-CoA (n-C16:1CoA) ⇌ Trans-Hexadec-2-enoyl-CoA | cytosol | 5.3.3.8 | WP_013417732.1 or WP_013418529.1 or WP_013420346.1 or WP_013420871.1 or WP_013421133.1 | -
Acyl-CoA dehydrogenase (hexadecanoyl-CoA) | FAD + Palmitoyl-CoA (n-C16:0CoA) ⇌ FADH2 + Trans-Hexadec-2-enoyl-CoA | cytosol | 1.3.99.3 | WP_013418528.1 or WP_013418947.1 or WP_013419964.1 or WP_013420952.1 | -
3-hydroxyacyl-CoA dehydratase (3-hydroxyhexadecanoyl-CoA) | (S)-3-Hydroxyhexadecanoyl-CoA ⇌ H2O + Trans-Hexadec-2-enoyl-CoA | cytosol | 4.2.1.74 | WP_013417732.1 or WP_013418529.1 or WP_013419840.1 or WP_013420871.1 or WP_013421133.1 | -
Acetyl-CoA C-acetyltransferase | 2 Acetyl-CoA ⇌ Acetoacetyl-CoA + CoA | cytosol | 2.3.1.9 | WP_013417721.1 or WP_013417742.1 or WP_013418242.1 or WP_013418530.1 | -
3-hydroxyacyl-CoA dehydrogenase (acetoacetyl-CoA) | Acetoacetyl-CoA + H+ + NADH ⇌ (S)-3-Hydroxybutanoyl-CoA + NAD+ | cytosol | 1.1.1.35 | WP_013418529.1 or WP_013421040.1 | -
3-hydroxyacyl-CoA dehydrogenase (acetoacetyl-CoA) | (S)-3-Hydroxybutanoyl-CoA + NAD+ → Acetoacetyl-CoA + H+ + NADH | cytosol | 1.1.1.35 | WP_013418529.1 or WP_013420346.1 or WP_013420474.1 or WP_013420947.1 | -
3-ketoacyl-CoA thiolase | Acetoacetyl-CoA + CoA → 2 Acetyl-CoA | cytosol | 2.3.1.9 | WP_013418530.1 or WP_013420948.1 | -
Acetyl-CoA C-acyltransferase (butanoyl-CoA) (r) | Acetyl-CoA + Butanoyl-CoA ⇌ 3-Oxohexanoyl-CoA + CoA | cytosol | 2.3.1.9 | WP_013418242.1 or WP_013418530.1 | -
3-hydroxyacyl-CoA dehydrogenase (3-oxohexanoyl-CoA) | 3-Oxohexanoyl-CoA + H+ + NADH ⇌ (S)-3-Hydroxyhexanoyl-CoA + NAD+ | cytosol | 1.1.1.35 | WP_013418529.1 or WP_013421040.1 | -
3-hydroxyacyl-CoA dehydrogenase (3-oxohexanoyl-CoA) | (S)-3-Hydroxyhexanoyl-CoA + NAD+ → 3-Oxohexanoyl-CoA + H+ + NADH | cytosol | 1.1.1.35 | WP_013418529.1 or WP_013420346.1 or WP_013420947.1 | -
Acetyl-CoA C-acyltransferase (hexanoyl-CoA) (r) | Acetyl-CoA + Hexanoyl-CoA (n-C6:0CoA) ⇌ 3-Oxooctanoyl-CoA + CoA | cytosol | 2.3.1.9 | WP_013418242.1 or WP_013418530.1 | -
3-hydroxyacyl-CoA dehydrogenase (3-oxooctanoyl-CoA) | 3-Oxooctanoyl-CoA + H+ + NADH ⇌ (S)-3-Hydroxyoctanoyl-CoA + NAD+ | cytosol | 1.1.1.35 | WP_013418529.1 or WP_013421040.1 | -
3-hydroxyacyl-CoA dehydrogenase (3-oxooctanoyl-CoA) | (S)-3-Hydroxyoctanoyl-CoA + NAD+ → 3-Oxooctanoyl-CoA + H+ + NADH | cytosol | 1.1.1.35 | WP_013418529.1 or WP_013420346.1 or WP_013420947.1 | -
Acetyl-CoA C-acyltransferase (octanoyl-CoA) (r) | Acetyl-CoA + Octanoyl-CoA (n-C8:0CoA) ⇌ 3-Oxodecanoyl-CoA + CoA | cytosol | 2.3.1.9 | WP_013418242.1 or WP_013418530.1 | -
3-hydroxyacyl-CoA dehydrogenase (3-oxodecanoyl-CoA) | 3-Oxodecanoyl-CoA + H+ + NADH ⇌ (S)-3-Hydroxydecanoyl-CoA + NAD+ | cytosol | 1.1.1.35 | WP_013418529.1 or WP_013421040.1 | -
3-hydroxyacyl-CoA dehydratase (3-hydroxydecanoyl-CoA) | (S)-3-Hydroxydecanoyl-CoA ⇌ Trans-Dec-2-enoyl-CoA + H2O | cytosol | 4.2.1.74 | WP_013417732.1 or WP_013418529.1 or WP_013419840.1 or WP_013420871.1 or WP_013421133.1 | -
Acyl-CoA dehydrogenase (decanoyl-CoA) | Decanoyl-CoA (n-C10:0CoA) + FAD ⇌ Trans-Dec-2-enoyl-CoA + FADH2 | cytosol | 1.3.99.3 | WP_013418528.1 or WP_013418947.1 or WP_013419964.1 or WP_013420952.1 | -
3-hydroxyacyl-CoA dehydrogenase (3-oxodecanoyl-CoA) | (S)-3-Hydroxydecanoyl-CoA + NAD+ → 3-Oxodecanoyl-CoA + H+ + NADH | cytosol | 1.1.1.35 | WP_013418529.1 or WP_013420346.1 or WP_013420947.1 | -
Acetyl-CoA C-acyltransferase (dodecanoyl-CoA) (r) | Acetyl-CoA + Dodecanoyl-CoA (n-C12:0CoA) ⇌ 3-Oxotetradecanoyl-CoA + CoA | cytosol | 2.3.1.9 | WP_013418242.1 or WP_013418530.1 | -
3-hydroxyacyl-CoA dehydrogenase (3-oxotetradecanoyl-CoA) | 3-Oxotetradecanoyl-CoA + H+ + NADH ⇌ (S)-3-Hydroxytetradecanoyl-CoA + NAD+ | cytosol | 1.1.1.35 | WP_013418529.1 or WP_013421040.1 | -
3-hydroxyacyl-CoA dehydrogenase (3-oxotetradecanoyl-CoA) | (S)-3-Hydroxytetradecanoyl-CoA + NAD+ → 3-Oxotetradecanoyl-CoA + H+ + NADH | cytosol | 1.1.1.35 | WP_013418529.1 or WP_013420346.1 or WP_013420947.1 | -
Acetyl-CoA C-acyltransferase (tetradecanoyl-CoA) (r) | Acetyl-CoA + Tetradecanoyl-CoA (n-C14:0CoA) ⇌ 3-Oxohexadecanoyl-CoA + CoA | cytosol | 2.3.1.9 | WP_013418242.1 or WP_013418530.1 | -
3-hydroxyacyl-CoA dehydrogenase (3-oxohexadecanoyl-CoA) | 3-Oxohexadecanoyl-CoA + H+ + NADH ⇌ (S)-3-Hydroxyhexadecanoyl-CoA + NAD+ | cytosol | 1.1.1.35 | WP_013418529.1 or WP_013421040.1 | -
3-hydroxyacyl-CoA dehydrogenase (3-oxohexadecanoyl-CoA) | (S)-3-Hydroxyhexadecanoyl-CoA + NAD+ → 3-Oxohexadecanoyl-CoA + H+ + NADH | cytosol | 1.1.1.35 | WP_013418529.1 or WP_013420346.1 or WP_013420947.1 | -
Acetyl-CoA acyltransferase (hexadecanoyl-CoA), (r) | 3-Oxooctadecanoyl-CoA + CoA ⇌ Acetyl-CoA + Palmitoyl-CoA (n-C16:0CoA) | cytosol | - | WP_013418242.1 or WP_013418530.1 | -
Acetyl-CoA carboxylase | Acetyl-CoA + ATP + Bicarbonate → ADP + H+ + Malonyl-CoA + Phosphate | cytosol | 6.4.1.2 | WP_013418585.1 and WP_013419259.1 and WP_013420959.1 and WP_013420960.1 | -
Malonyl-CoA-ACP transacylase | Acyl carrier protein + Malonyl-CoA ⇌ CoA + Malonyl-[acyl-carrier protein] | cytosol | 2.3.1.86 | WP_013418617.1 or (WP_013418615.1 and WP_013418617.1) | -
Fatty acid biosynthesis (n-C12:0) | Acetoacetyl-ACP + 14 H+ + 4 Malonyl-[acyl-carrier protein] + 10 NADPH → 4 Acyl carrier protein + 4 CO2 + Dodecanoyl-ACP (n-C12:0ACP) + 5 H2O + 10 NADP+ | cytosol | - | (WP_013418614.1 and WP_013418616.1 and WP_013420190.1 and WP_013420192.1) or (WP_013418616.1 and WP_013420190.1 and WP_013420191.1 and WP_013420192.1) | -
Acetyl-CoA ACP transacylase | Acyl carrier protein + Acetyl-CoA ⇌ Acetyl-ACP + CoA | cytosol | 2.3.1.86 | WP_013418614.1 or WP_013418964.1 or WP_013420191.1 or (WP_013418615.1 and WP_013418964.1) | -
Beta-ketoacyl-ACP synthase | Acetyl-ACP + H+ + Malonyl-[acyl-carrier protein] → Acyl carrier protein + Acetoacetyl-ACP + CO2 | cytosol | 2.3.1.86 | WP_013418551.1 or WP_013418614.1 or WP_013418964.1 or WP_013420191.1 | -
Fatty acid biosynthesis (n-C14:0) | Acetoacetyl-ACP + 17 H+ + 5 Malonyl-[acyl-carrier protein] + 12 NADPH → 5 Acyl carrier protein + 5 CO2 + 6 H2O + Myristoyl-ACP (n-C14:0ACP) + 12 NADP+ | cytosol | - | (WP_013418614.1 and WP_013418616.1 and WP_013420190.1 and WP_013420192.1) or (WP_013418616.1 and WP_013420190.1 and WP_013420191.1 and WP_013420192.1) | -
Fatty acid biosynthesis (n-C16:0) | Acetoacetyl-ACP + 20 H+ + 6 Malonyl-[acyl-carrier protein] + 14 NADPH → 6 Acyl carrier protein + 6 CO2 + 7 H2O + 14 NADP+ + Palmitoyl-ACP (n-C16:0ACP) | cytosol | - | (WP_013418614.1 and WP_013418616.1 and WP_013420190.1 and WP_013420192.1) or (WP_013418616.1 and WP_013420190.1 and WP_013420191.1 and WP_013420192.1) | -
3-hydroxy-myristoyl-ACP synthesis | Dodecanoyl-ACP (n-C12:0ACP) + 2 H+ + Malonyl-[acyl-carrier protein] + NADPH → (R)-3-Hydroxytetradecanoyl-[acyl-carrier protein] + Acyl carrier protein + CO2 + NADP+ | cytosol | - | (WP_013418614.1 and WP_013418616.1) or (WP_013418616.1 and WP_013420191.1) | -
Beta-ketoacyl-ACP synthase (2) | Acetyl-CoA + H+ + Malonyl-[acyl-carrier protein] → Acetoacetyl-ACP + CO2 + CoA | cytosol | 2.3.1.180 | WP_013418614.1 or WP_013418964.1 | -
Malonyl-ACP decarboxylase | H+ + Malonyl-[acyl-carrier protein] → Acetyl-ACP + CO2 | cytosol | 4.1.1.87 | WP_013418551.1 or WP_013418614.1 or WP_013418964.1 or WP_013420191.1 | -
Acetyl-CoA C-acyltransferase (decanoyl-CoA) (r) | 3-Oxododecanoyl-CoA + CoA → Acetyl-CoA + Decanoyl-CoA (n-C10:0CoA) | cytosol | 2.3.1.9 | WP_013418242.1 or WP_013418530.1 | -
CDP-Diacylglycerol pyrophostatase (Ecoli) | H2O + 0.02 CDPdiacylglycerol (E coli) → CMP + 2 H+ + 0.02 Phosphatidate (E.coli) | cytosol | - | - | -
CDP-Diacylglycerol synthetase (Ecoli) | CTP + H+ + 0.02 Phosphatidate (E.coli) ⇌ Diphosphate + 0.02 CDPdiacylglycerol (E coli) | cytosol | - | WP_013419621.1 | -
3-hydroxyacyl-CoA dehydrogenase (3-oxododecanoyl-CoA) | 3-Oxododecanoyl-CoA + H+ + NADH ⇌ (S)-3-Hydroxydodecanoyl-CoA + NAD+ | cytosol | 1.1.1.35 | WP_013418529.1 or WP_013421040.1 | -
3-hydroxyacyl-CoA dehydrogenase (3-oxododecanoyl-CoA) | (S)-3-Hydroxydodecanoyl-CoA + NAD+ → 3-Oxododecanoyl-CoA + H+ + NADH | cytosol | 1.1.1.35 | WP_013418529.1 or WP_013420346.1 or WP_013420947.1 | -
3-hydroxyacyl-CoA dehydrogenase (3-oxooctadecanoyl-CoA), peroxisomal | 3-Oxooctadecanoyl-CoA + H+ + NADH ⇌ (S)-3-Hydroxyoctadecanoyl-CoA + NAD+ | cytosol | 1.1.1.35 | WP_013418529.1 or WP_013421040.1 | -
3-hydroxyacyl-CoA dehydrogenase (3-oxooctadecanoyl-CoA) | (S)-3-Hydroxyoctadecanoyl-CoA + NAD+ → 3-Oxooctadecanoyl-CoA + H+ + NADH | cytosol | 1.1.1.35 | WP_013418529.1 or WP_013420346.1 | -